Organism: Caldanaerovirga acetigignens. Proteins placed by automatic annotation (unreviewed entries).

Sub-pathway: IMP from hypoxanthine
Step 1 of 1: hypoxanthine phosphoribosyltransferase (EC 2.4.2.8). Genes: SAMN05660826_01695 (A0A1M7KT50)
  GMP + diphosphate = guanine + 5-phospho-alpha-D-ribose 1-diphosphate [RHEA:25424]
  IMP + diphosphate = hypoxanthine + 5-phospho-alpha-D-ribose 1-diphosphate [RHEA:17973]

Pathway: IMP biosynthesis via salvage pathway (purine metabolism) in Caldanaerovirga acetigignens.
